Organism: Ostreococcus lucimarinus
Source: MapMan bin assignment (Mercator4 X4, Ensembl Plants 39)

SEC6 component (1):
- OSTLU_24673 (hypothetical protein)

SEC10 component (1):
- OSTLU_33550 (predicted protein)

MapMan bin: Vesicle trafficking > target membrane tethering > Exocyst complex
Identifier: 22.7.3
Parent bin: Vesicle trafficking > target membrane tethering
Child terms with annotated genes: Vesicle trafficking > target membrane tethering > Exocyst complex > SEC6 component (1); Vesicle trafficking > target membrane tethering > Exocyst complex > SEC10 component (1)
